Pathway: Biotin metabolism - Bacillus velezensis YAU B9601-Y2
KEGG pathway bqy00780
Organism: Bacillus velezensis YAU B9601-Y2 (Prokaryotes > Bacteria > Bacilli > Bacillus)
The steps and any description are KEGG's general ones. This genome's genes are matched to them by orthology.
Class: Metabolism > Metabolism of cofactors and vitamins

Biotin (vitamin H or vitamin B7) is the essential cofactor of biotin-dependent carboxylases, such as pyruvate carboxylase and acetyl-CoA carboxylase. Mammals cannot synthesize biotin, while in bacteria, fungi, and plants it is synthesized from pimelate thioester through different pathways. In E. coli and many organisms, pimelate thioester is derived from malonyl-ACP. The pathway starts with the methylation to malonyl-ACP methyl ester, followed by the fatty acid chain elongation cycle to form pimeloyl-ACP methyl ester, which is then demethylated to form pimeloyl-ACP. Pimeloyl-ACP is converted to biotin through the final four steps in the biotin bicyclic ring assembly, which are conserved among biotin-producing organisms. In B. subtilis, biotin is derived from pimeloyl-ACP formed by oxidative cleavage of long-chain acyl-ACPs. Some bacteria synthesize biotin from pimeloyl-CoA derived from pimelate. Biotin is covalently attached to biotin-dependent carboxylase by biotin protein ligase, also known as holocarboxylase synthase in mammals, to form an active holocarboxylase. After degradation of the biotinylated carboxylase into biocytin, it is further degraded by biotinidase to release free biotin, which is recycled in holocarboxylase synthesis. Biotin is catabolized by beta-oxidation of the valeric acid side chain or oxidation of sulfur in the heterocyclic ring.

Biotin biosynthesis, pimeloyl-ACP/CoA => biotin (module M00123, complete in this genome):
(1) Pimeloyl-[acyl-carrier protein] => 8-Amino-7-oxononanoate. Pimeloyl-[acyl-carrier protein] + L-Alanine <=> 8-Amino-7-oxononanoate + Acyl-carrier protein + CO2 (R10124, EC 2.3.1.47). Catalysed by 8-amino-7-oxononanoate synthase: bioF (MUS_2181).
(2) New starting compound: Pimeloyl-CoA => 8-Amino-7-oxononanoate. Pimeloyl-CoA + L-Alanine <=> 8-Amino-7-oxononanoate + CoA + CO2 (R03210, EC 2.3.1.47). Catalysed by 8-amino-7-oxononanoate synthase: bioF.
(3) 8-Amino-7-oxononanoate => 7,8-Diaminononanoate. Reaction R03231. No gene is listed for this step.
* Alternative to step 3: 8-Amino-7-oxononanoate => 7,8-Diaminononanoate. L-Lysine + 8-Amino-7-oxononanoate <=> L-2-Aminoadipate 6-semialdehyde + 7,8-Diaminononanoate (R10699, EC 2.6.1.105). Catalysed by lysine---8-amino-7-oxononanoate aminotransferase: bioA (MUS_2182).
(4) 7,8-Diaminononanoate => Dethiobiotin. ATP + 7,8-Diaminononanoate + CO2 <=> ADP + Orthophosphate + Dethiobiotin (R03182, EC 6.3.3.3). Catalysed by dethiobiotin synthetase: bioD (MUS_2179).
(5) Dethiobiotin => Biotin. Dethiobiotin + Sulfur donor + 2 S-Adenosyl-L-methionine + 2 e- + 2 H+ <=> Biotin + 2 L-Methionine + 2 5'-Deoxyadenosine (R01078, EC 2.8.1.6). Catalysed by biotin synthase: bioB (MUS_2178).

Pimeloyl-ACP biosynthesis, BioC-BioH pathway, malonyl-ACP => pimeloyl-ACP (module M00572, partly present):
(1) Malonyl-[acyl-carrier protein] => Malonyl-[acp] methyl ester. Reaction R09543. No gene is listed for this step.
(2) Malonyl-[acp] methyl ester => 3-Ketoglutaryl-[acp] methyl ester. Malonyl-[acp] methyl ester + Malonyl-[acyl-carrier protein] <=> 3-Ketoglutaryl-[acp] methyl ester + CO2 + Acyl-carrier protein (R10115, EC 2.3.1.179). Catalysed by 3-oxoacyl-[acyl-carrier-protein] synthase II: fabF (MUS_0570), fabF1 (MUS_1176).
(3) 3-Ketoglutaryl-[acp] methyl ester => 3-Hydroxyglutaryl-[acp] methyl ester. 3-Ketoglutaryl-[acp] methyl ester + NADPH + H+ <=> 3-Hydroxyglutaryl-[acp] methyl ester + NADP+ (R10116, EC 1.1.1.100). Catalysed by 3-oxoacyl-[acyl-carrier protein] reductase: fabG (MUS_1742), ymfI (MUS_1843), dfnC (MUS_2662), fabG2 (MUS_3212).
(4) 3-Hydroxyglutaryl-[acp] methyl ester => Enoylglutaryl-[acp] methyl ester. 3-Hydroxyglutaryl-[acp] methyl ester <=> Enoylglutaryl-[acp] methyl ester + H2O (R10117, EC 4.2.1.59). Catalysed by 3-hydroxyacyl-[acyl-carrier-protein] dehydratase: fabZ3 (MUS_4003).
(5) Enoylglutaryl-[acp] methyl ester => Glutaryl-[acp] methyl ester. Enoylglutaryl-[acp] methyl ester + NADPH + H+ <=> Glutaryl-[acp] methyl ester + NADP+ (R10118, EC 1.3.1.10). Catalysed by enoyl-[acyl-carrier protein] reductase I: fabI (MUS_1217).
(6) Glutaryl-[acp] methyl ester => 3-Ketopimeloyl-[acp] methyl ester. Glutaryl-[acp] methyl ester + Malonyl-[acyl-carrier protein] <=> 3-Ketopimeloyl-[acp] methyl ester + CO2 + Acyl-carrier protein (R10119, EC 2.3.1.179). Catalysed by 3-oxoacyl-[acyl-carrier-protein] synthase II: fabF, fabF1.
(7) 3-Ketopimeloyl-[acp] methyl ester => 3-Hydroxypimeloyl-[acp] methyl ester. 3-Ketopimeloyl-[acp] methyl ester + NADPH + H+ <=> 3-Hydroxypimeloyl-[acp] methyl ester + NADP+ (R10120, EC 1.1.1.100). Catalysed by 3-oxoacyl-[acyl-carrier protein] reductase: fabG, ymfI, dfnC, fabG2.
(8) 3-Hydroxypimeloyl-[acp] methyl ester => Enoylpimeloyl-[acp] methyl ester. 3-Hydroxypimeloyl-[acp] methyl ester <=> Enoylpimeloyl-[acp] methyl ester + H2O (R10121, EC 4.2.1.59). Catalysed by 3-hydroxyacyl-[acyl-carrier-protein] dehydratase: fabZ3.
(9) Enoylpimeloyl-[acp] methyl ester => Pimeloyl-[acyl-carrier protein] methyl ester. Enoylpimeloyl-[acp] methyl ester + NADPH + H+ <=> Pimeloyl-[acyl-carrier protein] methyl ester + NADP+ (R10122, EC 1.3.1.10). Catalysed by enoyl-[acyl-carrier protein] reductase I: fabI.
(10) Pimeloyl-[acyl-carrier protein] methyl ester => Pimeloyl-[acyl-carrier protein]. Reaction R09725. No gene is listed for this step.

Further reactions:
* Pimelate => Pimeloyl-CoA. ATP + Pimelate + CoA <=> AMP + Diphosphate + Pimeloyl-CoA (R03209, EC 6.2.1.14). Catalysed by 6-carboxyhexanoate--CoA ligase: bioW (MUS_2183).
* Long-chain acyl-[acyl-carrier protein] => Pimeloyl-[acyl-carrier protein]. Long-chain acyl-[acyl-carrier protein] + 2 Reduced flavodoxin + 3 Oxygen <=> Pimeloyl-[acyl-carrier protein] + n-Alkanal + 2 Oxidized flavodoxin + 3 H2O (R10123, EC 1.14.14.46). Catalysed by pimeloyl-[acyl-carrier protein] synthase: bioI (MUS_2177).
* 8-Amino-7-(carboxyamino)nonanoate => Dethiobiotin. 8-Amino-7-(carboxyamino)nonanoate + ATP <=> Dethiobiotin + ADP + Orthophosphate (R12934, EC 6.3.3.3). Catalysed by dethiobiotin synthetase: bioD.
* Biotin => Biotinyl-5'-AMP. ATP + Biotin <=> Diphosphate + Biotinyl-5'-AMP (R01074, EC 6.3.4.15). Catalysed by BirA family transcriptional regulator, biotin operon repressor / biotin---[acetyl-CoA-carboxylase] ligase: birA (MUS_2488).
* Biotinyl-5'-AMP => Holo-[carboxylase]. Biotinyl-5'-AMP + Apo-[carboxylase] <=> AMP + Holo-[carboxylase] (R05145, EC 6.3.4.15). Catalysed by BirA family transcriptional regulator, biotin operon repressor / biotin---[acetyl-CoA-carboxylase] ligase: birA.

Compounds on the reference map, across all species:
L-Lysine; Urea; Biotin; 7,8-Diaminononanoate; Pimeloyl-CoA; 8-Amino-7-oxononanoate; Malonyl-[acyl-carrier protein]; Biotinyl-CoA; Dethiobiotin; Pimelate; Biocytin; Biotinyl-5'-AMP; Holo-[carboxylase]; Malonyl-[acp] methyl ester; Pimeloyl-[acyl-carrier protein]; Pimeloyl-[acyl-carrier protein] methyl ester; 3-Ketoglutaryl-[acp] methyl ester; 3-Hydroxyglutaryl-[acp] methyl ester; Enoylglutaryl-[acp] methyl ester; Glutaryl-[acp] methyl ester; 3-Ketopimeloyl-[acp] methyl ester; 3-Hydroxypimeloyl-[acp] methyl ester; Enoylpimeloyl-[acp] methyl ester; Bisnorbiotin; Tetranorbiotin; Biotin sulfoxide; Biotin sulfone; Long-chain acyl-[acyl-carrier protein]; 8-Amino-7-(carboxyamino)nonanoate

Modules complete in this genome:
* Biotin biosynthesis, pimeloyl-ACP/CoA => biotin (M00123)
* Biotin biosynthesis, BioI pathway, long-chain-acyl-ACP => pimeloyl-ACP => biotin (M00573)
* Biotin biosynthesis, BioW pathway, pimelate => pimeloyl-CoA => biotin (M00577)

Related pathways:
* Fatty acid biosynthesis; Lysine degradation
